MapMan bin: Protein homeostasis > ubiquitin-proteasome system > N-degron pathways > Ac/N-degron pathway > Doa10 E3 ubiquitin ligase complex > E2 ubiquitin-conjugating component Ubc33/34
Species: Miscanthus sinensis
Database: MapMan bin assignment (PLAZA 5.0)
Identifier: 19.2.1.1.1.3
Parent bin: Protein homeostasis > ubiquitin-proteasome system > N-degron pathways > Ac/N-degron pathway > Doa10 E3 ubiquitin ligase complex

Genes assigned to this bin (2):
- Misin19G064600
- Misin18G060200
